Pathway: alpha-Linolenic acid metabolism - Sutcliffiella horikoshii
KEGG pathway bhk00592
Organism: Sutcliffiella horikoshii (Prokaryotes > Bacteria > Bacilli > Sutcliffiella)
Genes are placed on KEGG's reference pathway by orthology. The organism may not use every step.
Class: Metabolism > Lipid metabolism

Reactions:
- 3-Oxo-OPC8-CoA => OPC6-CoA. OPC6-CoA + Acetyl-CoA <=> CoA + 3-Oxo-OPC8-CoA (R07891, EC 2.3.1.16). Catalysed by acetyl-CoA acyltransferase: B4U37_08505, B4U37_18585.
- 3-Oxo-OPC6-CoA => OPC4-CoA. OPC4-CoA + Acetyl-CoA <=> CoA + 3-Oxo-OPC6-CoA (R07895, EC 2.3.1.16). Catalysed by acetyl-CoA acyltransferase: B4U37_08505, B4U37_18585.
- 3-Oxo-OPC4-CoA => (+)-7-Isojasmonic acid CoA. (+)-7-Isojasmonic acid CoA + Acetyl-CoA <=> CoA + 3-Oxo-OPC4-CoA (R07899, EC 2.3.1.16). Catalysed by acetyl-CoA acyltransferase: B4U37_08505, B4U37_18585.
